MapMan bin: Vesicle trafficking > multi-pathway trafficking regulation > vesicle tethering > RAB-GTPase activities > G-class RAB GTPase
Species: Spirodela polyrhiza
Database: MapMan bin assignment (MapMan store resource 545)
Identifier: 22.5.2.1.7
Parent bin: Vesicle trafficking > multi-pathway trafficking regulation > vesicle tethering > RAB-GTPase activities

Genes assigned to this bin (4):
spipo18g0008300, spipo21g0020200, spipo2g0103400, spipo8g0043100
